Organism: Zostera marina
Source: MapMan bin assignment (PLAZA 5.0)

Genes assigned to this bin (2):
- Zosma03g01610
- Zosma06g09840

MapMan bin: DNA damage response > homologous recombination repair (HR) > exonuclease (EXO1)
Identifier: 14.3.4
Parent bin: DNA damage response > homologous recombination repair (HR)
